# Nutrient uptake > transition metal homeostasis > uptake systems > chelation-based strategy > iron-mobilizing coumarin biosynthesis

Organism: Spirodela polyrhiza
Source: MapMan bin assignment (MapMan store resource 545)

Nutrient uptake > transition metal homeostasis > uptake systems > chelation-based strategy > iron-mobilizing coumarin biosynthesis > coumarin synthase (COSY) (1):
- spipo26g0021000

Nutrient uptake > transition metal homeostasis > uptake systems > chelation-based strategy > iron-mobilizing coumarin biosynthesis > scopolin-hydrolizing beta-glycosyl hydrolase (BGLU42) (1):
spipo13g0015500

Identifier: 25.4.1.2.2
Parent bin: Nutrient uptake > transition metal homeostasis > uptake systems > chelation-based strategy
Child terms with annotated genes: Nutrient uptake > transition metal homeostasis > uptake systems > chelation-based strategy > iron-mobilizing coumarin biosynthesis > coumarin synthase (COSY) (1); Nutrient uptake > transition metal homeostasis > uptake systems > chelation-based strategy > iron-mobilizing coumarin biosynthesis > scopolin-hydrolizing beta-glycosyl hydrolase (BGLU42) (1)
